MapMan bin: Amino acid metabolism > biosynthesis > glutamate family > glutamate-derived amino acids > ornithine > N-acetylglutamate-5-phosphate reductase
Species: Carpinus fangiana
Database: MapMan bin assignment (PLAZA 5.0)
Identifier: 4.1.1.1.1.3
Parent bin: Amino acid metabolism > biosynthesis > glutamate family > glutamate-derived amino acids > ornithine

Genes assigned to this bin (2):
- Cfa005417
- Cfa027024
